Serine biosynthesis in Candidatus Nitrosopelagicus brevis CN25

Genome GCF_000812185.1 (Nitrososphaerota); 3 of 4 orthologous groups present.

- SerA, Phosphoglycerate dehydrogenase (COG0111; EC 1.1.1.95): T478_RS05025 (WP_048105628.1, 310 aa)
- SerB, Phosphoserine phosphatase (COG0560; EC 3.1.3.3): T478_RS02700 (WP_048104992.1, 216 aa)
- GlyA, Glycine/serine hydroxymethyltransferase (COG0112; EC 2.1.2.1): T478_RS07285 (WP_048106573.1, 439 aa)
Not found in this genome: SerC (COG1932)
